L-methionine biosynthesis via salvage pathway in Salinimonas marina

Class: Amino-acid biosynthesis. Proteins placed by automatic annotation (unreviewed entries).

Sub-pathway: S-methyl-5-thio-alpha-D-ribose 1-phosphate from S-methyl-5'-thioadenosine (hydrolase route)
Step 1 of 2: adenosylhomocysteine nucleosidase (EC 3.2.2.9); methylthioadenosine nucleosidase (EC 3.2.2.16). Genes: mtnN (IT774_03165, A0A7S9DY97)
  S-methyl-5'-thioadenosine + H2O = 5-(methylsulfanyl)-D-ribose + adenine [RHEA:13617]
  S-adenosyl-L-homocysteine + H2O = S-(5-deoxy-D-ribos-5-yl)-L-homocysteine + adenine [RHEA:17805]
  5'-deoxyadenosine + H2O = 5-deoxy-D-ribose + adenine [RHEA:29859]
